Organism: Rattus norvegicus (translated from human by orthology)

Regulation collected from pathway and interaction resources:
Binding partners, no direction known: A6I5R7 [HPRD, SPIKE; PMID 16169070, 17145710]

Target: Lsm14b
Identifier: A0A0G2JZY0